RNA processing > mRNA silencing > miRNA pathway > DCL1-HYL1 miRNA biogenesis complex > component SERRATE
Ceratophyllum demersum, MapMan bin assignment (PLAZA 5.0)

Identifier: 16.9.2.1.3
Parent bin: RNA processing > mRNA silencing > miRNA pathway > DCL1-HYL1 miRNA biogenesis complex

Genes assigned to this bin (3):
- CDE02G2326
- CDE02G4373
- CDE04G0610
